Organism: Malassezia vespertilionis. Proteins placed by automatic annotation (unreviewed entries).

Sub-pathway: protein N(6)-(lipoyl)lysine from octanoyl-[acyl-carrier-protein]
Step 2 of 2: lipoyl synthase (EC 2.8.1.8). Genes: MVES_000132 (A0A2N1JFP1)
  [[Fe-S] cluster scaffold protein carrying a second [4Fe-4S](2+) cluster] + N(6)-octanoyl-L-lysyl-[protein] + 2 oxidized [2Fe-2S]-[ferredoxin] + 2 S-adenosyl-L-methionine + 4 H(+) = [[Fe-S] cluster scaffold protein] + N(6)-[(R)-dihydrolipoyl]-L-lysyl-[protein] + 4 Fe(3+) + 2 hydrogen sulfide + 2 5'-deoxyadenosine + 2 L-methionine + 2 reduced [2Fe-2S]-[ferredoxin] [RHEA:16585]

Not placed at a step:
Other members. Genes: MVES_000791 (A0A2N1JFA5)

Pathway: protein lipoylation via endogenous pathway (protein modification) in Malassezia vespertilionis.
